A KEGG organism pathway
Organism: Paenibacillus protaetiae (Prokaryotes > Bacteria > Bacilli > Paenibacillus)
Genes are placed on KEGG's reference pathway by orthology. The organism may not use every step.

[Genes]
rpsA (ET464_07000): 30S ribosomal protein S1 [K02945]
rpsB (ET464_03735): 30S ribosomal protein S2 [K02967]
ET464_17155: 30S ribosomal protein S3 [K02982]
ET464_02940: 30S ribosomal protein S4 [K02986]
ET464_17210: 30S ribosomal protein S5 [K02988]
ET464_15055: 30S ribosomal protein S6 [K02990]
ET464_17105: 30S ribosomal protein S7 [K02992]
ET464_17195: 30S ribosomal protein S8 [K02994]
ET464_17285: 30S ribosomal protein S9 [K02996]
ET464_17120: 30S ribosomal protein S10 [K02946]
ET464_17260: 30S ribosomal protein S11 [K02948]
ET464_17100: 30S ribosomal protein S12 [K02950]
ET464_17255: 30S ribosomal protein S13 [K02952]
ET464_17190: type Z 30S ribosomal protein S14 [K02954]
ET464_03830: 30S ribosomal protein S15 [K02956]
ET464_03450: 30S ribosomal protein S16 [K02959]
ET464_17170: 30S ribosomal protein S17 [K02961]
rpsR (ET464_15065): 30S ribosomal protein S18 [K02963]
ET464_17145: 30S ribosomal protein S19 [K02965]
rpsT (ET464_07910): 30S ribosomal protein S20 [K02968]
ET464_07730: 30S ribosomal protein S21 [K02970]
ET464_17065: 50S ribosomal protein L1 [K02863]
ET464_17140: 50S ribosomal protein L2 [K02886]
ET464_17125: 50S ribosomal protein L3 [K02906]
ET464_17130: 50S ribosomal protein L4 [K02926]
ET464_17185: 50S ribosomal protein L5 [K02931]
ET464_17200: 50S ribosomal protein L6 [K02933]
ET464_17075: 50S ribosomal protein L7/L12 [K02935]
ET464_15095: 50S ribosomal protein L9 [K02939]
ET464_17070: 50S ribosomal protein L10 [K02864]
rplK (ET464_17060): 50S ribosomal protein L11 [K02867]
ET464_17280: 50S ribosomal protein L13 [K02871]
ET464_17175: 50S ribosomal protein L14 [K02874]
ET464_17220: 50S ribosomal protein L15 [K02876]
ET464_17160: 50S ribosomal protein L16 [K02878]
ET464_17270: 50S ribosomal protein L17 [K02879]
ET464_17205: 50S ribosomal protein L18 [K02881]
ET464_03470: 50S ribosomal protein L19 [K02884]
ET464_10075: 50S ribosomal protein L20 [K02887]
rplU (ET464_00970): 50S ribosomal protein L21 [K02888]
ET464_17150: 50S ribosomal protein L22 [K02890]
ET464_17135: 50S ribosomal protein L23 [K02892]
ET464_17180: 50S ribosomal protein L24 [K02895]
ET464_14760: 50S ribosomal protein L25/general stress protein Ctc [K02897]
ET464_00980: 50S ribosomal protein L27 [K02899]
ET464_03205: 50S ribosomal protein L28 [K02902]
ET464_17165: 50S ribosomal protein L29 [K02904]
ET464_17215: 50S ribosomal protein L30 [K02907]
ET464_14075: 50S ribosomal protein L31 [K02909]
rpmF (ET464_03385): 50S ribosomal protein L32 [K02911]
rpmG (ET464_17045): 50S ribosomal protein L33 [K02913]
ET464_14960: 50S ribosomal protein L34 [K02914]
ET464_10080: 50S ribosomal protein L35 [K02916]
ET464_17250: 50S ribosomal protein L36 [K02919]
ET464_17095: 50S ribosomal protein L7ae-like protein [K07590]
ET464_14430: 16S ribosomal RNA [K01977]
ET464_18265: 23S ribosomal RNA [K01980]
ET464_18040: 23S ribosomal RNA [K01980]
rrf (ET464_09155): 5S ribosomal RNA [K01985]

The pathway described above: Ribosome - Paenibacillus protaetiae
KEGG pathway pprt03010
Class: Genetic Information Processing > Translation
